A KEGG organism pathway
Organism: Caenorhabditis remanei (nematode) (Eukaryotes > Animals > other Ecdysozoa > Nematodes)
Genes are placed on KEGG's reference pathway by orthology. The organism may not use every step.

Reaction sequence 1
(1) Tetrahydrofolate <=> 5,10-Methylenetetrahydrofolate. 5,10-Methylenetetrahydrofolate + Glycine + H2O <=> Tetrahydrofolate + L-Serine (R00945, EC 2.1.2.1). Catalysed by glycine hydroxymethyltransferase: GCK72_010709.
(2) 5,10-Methylenetetrahydrofolate <=> 5,10-Methenyltetrahydrofolate. 5,10-Methylenetetrahydrofolate + NADP+ <=> 5,10-Methenyltetrahydrofolate + NADPH (R01220, EC 1.5.1.5). Catalysed by methylenetetrahydrofolate dehydrogenase (NADP+) / methenyltetrahydrofolate cyclohydrolase / formyltetrahydrofolate synthetase: GCK72_024898. Alternatively: 5,10-Methylenetetrahydrofolate + NAD+ <=> 5,10-Methenyltetrahydrofolate + NADH (R01218, EC 1.5.1.15). Catalysed by methylenetetrahydrofolate dehydrogenase(NAD+) / 5,10-methenyltetrahydrofolate cyclohydrolase: GCK72_024899.
(3) 5,10-Methenyltetrahydrofolate <=> 10-Formyltetrahydrofolate. 5,10-Methenyltetrahydrofolate + H2O <=> 10-Formyltetrahydrofolate + H+ (R01655, EC 3.5.4.9). Catalysed by methylenetetrahydrofolate dehydrogenase (NADP+) / methenyltetrahydrofolate cyclohydrolase / formyltetrahydrofolate synthetase: GCK72_024898; methylenetetrahydrofolate dehydrogenase(NAD+) / 5,10-methenyltetrahydrofolate cyclohydrolase: GCK72_024899.
(4) 10-Formyltetrahydrofolate <=> Tetrahydrofolate. Tetrahydrofolate + Formate + ATP <=> ADP + Orthophosphate + 10-Formyltetrahydrofolate (R00943, EC 6.3.4.3). Catalysed by methylenetetrahydrofolate dehydrogenase (NADP+) / methenyltetrahydrofolate cyclohydrolase / formyltetrahydrofolate synthetase: GCK72_024898.

Further reactions
5-Methyltetrahydrofolate <=> Tetrahydrofolate. 5-Methyltetrahydrofolate + L-Homocysteine <=> Tetrahydrofolate + L-Methionine (R00946, EC 2.1.1.13). Catalysed by 5-methyltetrahydrofolate--homocysteine methyltransferase: GCK72_005863.
Tetrahydrofolate <=> 5,10-Methylenetetrahydrofolate. [Protein]-S8-aminomethyldihydrolipoyllysine + Tetrahydrofolate <=> Dihydrolipoylprotein + 5,10-Methylenetetrahydrofolate + Ammonia (R04125, EC 2.1.2.10). Catalysed by glycine cleavage system T protein (aminomethyltransferase): GCK72_017794.
5,10-Methylenetetrahydrofolate => 5-Methyltetrahydrofolate. 5-Methyltetrahydrofolate + NADP+ <=> 5,10-Methylenetetrahydrofolate + NADPH + H+ (R01224, EC 1.5.1.53). Catalysed by methylenetetrahydrofolate reductase (NADPH): GCK72_005714.
Dihydrofolate <=> Tetrahydrofolate. Tetrahydrofolate + NAD+ <=> Dihydrofolate + NADH + H+ (R00936, EC 1.5.1.3). Catalysed by dihydrofolate reductase: GCK72_002539.
Dihydrofolate <=> Tetrahydrofolate. Tetrahydrofolate + NADP+ <=> Dihydrofolate + NADPH + H+ (R00939, EC 1.5.1.3). Catalysed by dihydrofolate reductase: GCK72_002539.
5,10-Methenyltetrahydrofolate => Folinic acid. Folinic acid <=> 5,10-Methenyltetrahydrofolate + H2O (R02300, EC 2.1.2.10). Catalysed by glycine cleavage system T protein (aminomethyltransferase): GCK72_017794.
Folinic acid => 5,10-Methenyltetrahydrofolate. ATP + Folinic acid + H+ <=> ADP + Orthophosphate + 5,10-Methenyltetrahydrofolate (R02301, EC 6.3.3.2). Catalysed by 5-formyltetrahydrofolate cyclo-ligase: GCK72_002317.
5,10-Methenyltetrahydrofolate => Tetrahydrofolate. 5'-Phosphoribosylglycinamide + 5,10-Methenyltetrahydrofolate + H2O <=> 5'-Phosphoribosyl-N-formylglycinamide + Tetrahydrofolate (R04326, EC 2.1.2.2). Catalysed by phosphoribosylamine--glycine ligase / phosphoribosylglycinamide formyltransferase / phosphoribosylformylglycinamidine cyclo-ligase: GCK72_024627.
10-Formyltetrahydrofolate => Tetrahydrofolate. 10-Formyltetrahydrofolate + NADP+ + H2O <=> Tetrahydrofolate + CO2 + NADPH + H+ (R00941, EC 1.5.1.6). Catalysed by formyltetrahydrofolate dehydrogenase: GCK72_014036.
10-Formyltetrahydrofolate <=> Tetrahydrofolate. 10-Formyltetrahydrofolate + 5'-Phosphoribosylglycinamide <=> Tetrahydrofolate + 5'-Phosphoribosyl-N-formylglycinamide (R04325, EC 2.1.2.2). Catalysed by phosphoribosylamine--glycine ligase / phosphoribosylglycinamide formyltransferase / phosphoribosylformylglycinamidine cyclo-ligase: GCK72_024627.
10-Formyltetrahydrofolate <=> Tetrahydrofolate. 10-Formyltetrahydrofolate + 1-(5'-Phosphoribosyl)-5-amino-4-imidazolecarboxamide <=> Tetrahydrofolate + 1-(5'-Phosphoribosyl)-5-formamido-4-imidazolecarboxamide (R04560, EC 2.1.2.3). Catalysed by phosphoribosylaminoimidazolecarboxamide formyltransferase / IMP cyclohydrolase: GCK72_014825.
Folate => Tetrahydrofolate. Tetrahydrofolate + 2 NAD+ <=> Folate + 2 NADH + 2 H+ (R00937, EC 1.5.1.3). Catalysed by dihydrofolate reductase: GCK72_002539.
Folate => Tetrahydrofolate. Tetrahydrofolate + 2 NADP+ <=> Folate + 2 NADPH + 2 H+ (R00940, EC 1.5.1.3). Catalysed by dihydrofolate reductase: GCK72_002539.
Folate <=> Dihydrofolate. Dihydrofolate + NAD+ <=> Folate + NADH + H+ (R02235, EC 1.5.1.3). Catalysed by dihydrofolate reductase: GCK72_002539.
Folate <=> Dihydrofolate. Dihydrofolate + NADP+ <=> Folate + NADPH + H+ (R02236, EC 1.5.1.3). Catalysed by dihydrofolate reductase: GCK72_002539.

Name of this pathway: One carbon pool by folate - Caenorhabditis remanei (nematode)
KEGG pathway crq00670
Class: Metabolism > Metabolism of cofactors and vitamins

Modules complete in this genome
C1-unit interconversion, eukaryotes (M00141)
Cysteine biosynthesis, homocysteine + serine => cysteine (M00338)
Betaine biosynthesis, choline => betaine (M00555)
Glycine cleavage system (M00621)
